EMBL GEMs Bartonella washoensis Sb944nv: Lysine biosynthesis
Organism: Bartonella washoensis Sb944nv
3 reactions and 2 genes.
The model file names no subsystems; reactions are grouped by the subsystem or pathway that their identifiers have in BiGG, VMH, KEGG or MetaCyc, so a group may be only a fragment of its pathway.

1. L-2,3,4,5-tetrahydrodipicolinate N2-acetyltransferase, EC 2.3.1.89
   Acetyl-CoA + H2O + 2,3,4,5-Tetrahydrodipicolinate => CoA + N-Acetyl-L-2-amino-6-oxopimelate  (cytosol)
   Genes: WP_006923914.1

2. E N-acetyl-L,L-diaminopimelate aminotransferase, EC 2.6.1.-
   L-Glutamate + N-Acetyl-L-2-amino-6-oxopimelate <=> 2-Oxoglutarate + N6-Acetyl-LL-2,6-diaminoheptanedioate  (cytosol)
   Genes: WP_006923786.1

3. N-acetyl-L,L-diaminopimelate deacetylase, EC 3.5.1.47
   H2O + N6-Acetyl-LL-2,6-diaminoheptanedioate <=> LL-2,6-Diaminoheptanedioate + Acetate  (cytosol)